# Phytohormone action > cytokinin > biosynthesis > adenylate isopentenyltransferase

Organism: Trifolium pratense
Source: MapMan bin assignment (PLAZA 5.0)

Genes assigned to this bin (6):
- TPR.G14193
- TPR.G20132
- TPR.G1569
- TPR.G34560
- TPR.G18810
- TPR.G9723

Identifier: 11.4.1.1
Parent bin: Phytohormone action > cytokinin > biosynthesis
